# RNA biosynthesis > RNA polymerase II-dependent transcription > transcription initiation > TATA box-binding protein (TBP) regulation > NC2 regulator heterodimer > component beta

Organism: Brassica napus
Source: MapMan bin assignment (PLAZA 5.0)

Genes assigned to this bin (5):
- A09p07060
- A10p28480
- C02p03450
- C09p07910
- C09p68750

Identifier: 15.3.3.6.1.2
Parent bin: RNA biosynthesis > RNA polymerase II-dependent transcription > transcription initiation > TATA box-binding protein (TBP) regulation > NC2 regulator heterodimer
